A KEGG organism pathway
Organism: Paraburkholderia acidisoli (Prokaryotes > Bacteria > Betaproteobacteria > Paraburkholderia)
Genes are placed on KEGG's reference pathway by orthology. The organism may not use every step.

Reaction sequence 1:
1) L-Glutamate => N-Acetyl-L-glutamate. Acetyl-CoA + L-Glutamate <=> CoA + N-Acetyl-L-glutamate (R00259, EC 2.3.1.1). Catalysed by glutamate N-acetyltransferase / amino-acid N-acetyltransferase: argJ (FAZ98_12070); amino-acid N-acetyltransferase: FAZ98_05355.
2) N-Acetyl-L-glutamate => N-Acetyl-L-glutamate 5-phosphate. ATP + N-Acetyl-L-glutamate <=> ADP + N-Acetyl-L-glutamate 5-phosphate (R02649, EC 2.7.2.8). Catalysed by acetylglutamate kinase: argB (FAZ98_00260).
3) N-Acetyl-L-glutamate 5-phosphate => N-Acetyl-L-glutamate 5-semialdehyde. N-Acetyl-L-glutamate 5-semialdehyde + Orthophosphate + NADP+ <=> N-Acetyl-L-glutamate 5-phosphate + NADPH + H+ (R03443, EC 1.2.1.38). Catalysed by N-acetyl-gamma-glutamyl-phosphate reductase: argC (FAZ98_13185), argC (FAZ98_25350).
4) N-Acetyl-L-glutamate 5-semialdehyde => N-Acetylornithine. N-Acetylornithine + 2-Oxoglutarate <=> N-Acetyl-L-glutamate 5-semialdehyde + L-Glutamate (R02283, EC 2.6.1.11). Catalysed by acetylornithine/N-succinyldiaminopimelate aminotransferase: FAZ98_10505.
5) N-Acetylornithine => L-Ornithine. N-Acetylornithine + H2O <=> Acetate + L-Ornithine (R00669, EC 3.5.1.16). Catalysed by acetylornithine deacetylase: argE (FAZ98_07185), argE (FAZ98_22935). Alternatively: N-Acetylornithine + L-Glutamate <=> L-Ornithine + N-Acetyl-L-glutamate (R02282, EC 2.3.1.35). Catalysed by glutamate N-acetyltransferase / amino-acid N-acetyltransferase: argJ.

Reaction sequence 2:
1) Carbamoyl phosphate + L-Ornithine => L-Citrulline. Carbamoyl phosphate + L-Ornithine <=> Orthophosphate + L-Citrulline (R01398, EC 2.1.3.3). Catalysed by ornithine carbamoyltransferase: argF (FAZ98_10875).
2) L-Citrulline + L-Aspartate => N-(L-Arginino)succinate. ATP + L-Citrulline + L-Aspartate <=> AMP + Diphosphate + N-(L-Arginino)succinate (R01954, EC 6.3.4.5). Catalysed by argininosuccinate synthase: argG (FAZ98_24940).
3) N-(L-Arginino)succinate => L-Arginine + Fumarate. N-(L-Arginino)succinate <=> Fumarate + L-Arginine (R01086, EC 4.3.2.1). Catalysed by argininosuccinate lyase: argH (FAZ98_03580).

Reaction sequence 3 (genes listed for only part of it):
1) Ammonia => L-Glutamine. ATP + L-Glutamate + Ammonia <=> ADP + Orthophosphate + L-Glutamine (R00253, EC 6.3.1.2). Catalysed by glutamine synthetase: glnA (FAZ98_05390), FAZ98_19180.
2) L-Glutamine => Carbamoyl phosphate. 2 ATP + L-Glutamine + HCO3- + H2O <=> 2 ADP + Orthophosphate + L-Glutamate + Carbamoyl phosphate (R00575, EC 6.3.5.5). Catalysed by carbamoyl-phosphate synthase large subunit: carB (FAZ98_09060); carbamoyl-phosphate synthase small subunit: carA (FAZ98_09065).
3) Carbamoyl phosphate => L-Citrulline. Reaction R01398 (argF), as in step 1 of reaction sequence 2.
4) L-Citrulline => N-(L-Arginino)succinate. Reaction R01954 (argG), as in step 2 of reaction sequence 2.
5) N-(L-Arginino)succinate => L-Arginine. Reaction R01086 (argH), as in step 3 of reaction sequence 2.
6) L-Arginine => CO2 + Ammonia. Reaction R13308. No gene is listed for this step.

Further reactions:
* N-Acetyl-L-citrulline => L-Citrulline. N-Acetyl-L-citrulline + H2O <=> Acetate + L-Citrulline (R09107, EC 3.5.1.16). Catalysed by acetylornithine deacetylase: argE.
* L-Glutamate <=> Ammonia. L-Glutamate + NAD+ + H2O <=> 2-Oxoglutarate + Ammonia + NADH + H+ (R00243, EC 1.4.1.3). Catalysed by glutamate dehydrogenase (NAD(P)+): FAZ98_01920.
* L-Glutamate <=> Ammonia. L-Glutamate + NADP+ + H2O <=> 2-Oxoglutarate + Ammonia + NADPH + H+ (R00248, EC 1.4.1.3). Catalysed by glutamate dehydrogenase (NAD(P)+): FAZ98_01920.
* L-Glutamine => Ammonia. L-Glutamine + H2O <=> L-Glutamate + Ammonia (R00256, EC 3.5.1.2, 6.3.5.5). Catalysed by glutaminase: FAZ98_16525; carbamoyl-phosphate synthase large subunit: carB; carbamoyl-phosphate synthase small subunit: carA.
* Urea <=> Urea-1-carboxylate. ATP + Urea + HCO3- <=> ADP + Orthophosphate + Urea-1-carboxylate (R00774, EC 6.3.4.6). Catalysed by urea/guanidine carboxylase: uca (FAZ98_28175).
* Urea-1-carboxylate => CO2. Urea-1-carboxylate + H2O <=> 2 CO2 + 2 Ammonia (R00005, EC 3.5.1.54). Catalysed by allophanate hydrolase: atzF (FAZ98_15965).
* Urea => Ammonia + HCO3-. Urea + 2 H2O <=> HCO3- + 2 Ammonia (R13420, EC 3.5.1.5). Catalysed by urease subunit alpha: ureC (FAZ98_03245); urease subunit beta: FAZ98_03250; urease subunit gamma: ureA (FAZ98_03255).
* 2-Oxoglutarate => L-Glutamate. L-Alanine + 2-Oxoglutarate <=> Pyruvate + L-Glutamate (R00258, EC 2.6.1.2). Catalysed by alanine-synthesizing transaminase: FAZ98_07530.
* 2-Oxoglutarate => L-Glutamate. L-Aspartate + 2-Oxoglutarate <=> Oxaloacetate + L-Glutamate (R00355, EC 2.6.1.1). Catalysed by aspartate aminotransferase: FAZ98_29570.

Compounds on the reference map, across all species:
CO2; Ammonia; L-Glutamate; 2-Oxoglutarate; L-Aspartate; L-Arginine; L-Glutamine; L-Ornithine; Urea; Fumarate; Carbamoyl phosphate; L-Citrulline; N-Acetylornithine; N-Acetyl-L-glutamate; Urea-1-carboxylate; N-Acetyl-L-glutamate 5-semialdehyde; N-(L-Arginino)succinate; N-Acetyl-L-glutamate 5-phosphate; N-Acetyl-L-citrulline; LysW-L-glutamate; LysW-L-glutamyl 5-phosphate; LysW-L-glutamate 5-semialdehyde; LysW-L-ornithine

The pathway described above: Arginine biosynthesis - Paraburkholderia acidisoli
KEGG pathway pacs00220
Class: Metabolism > Amino acid metabolism

Modules complete in this genome:
* Ornithine biosynthesis, glutamate => ornithine (M00028)
* Arginine biosynthesis, ornithine => arginine (M00844)

Related pathways:
* Citrate cycle (TCA cycle); Pyrimidine metabolism; Alanine, aspartate and glutamate metabolism; Arginine and proline metabolism; D-Amino acid metabolism; Nitrogen metabolism
